Organism: Pandoraea oxalativorans. Proteins placed by automatic annotation (unreviewed entries).

Sub-pathway: acetoacetate and fumarate from L-phenylalanine
Step 1 of 6: phenylalanine 4-monooxygenase (EC 1.14.16.1). Genes: MB84_04525 (A0A0E3U5T8)
  (6R)-L-erythro-5,6,7,8-tetrahydrobiopterin + L-phenylalanine + O2 = (4aS,6R)-4a-hydroxy-L-erythro-5,6,7,8-tetrahydrobiopterin + L-tyrosine [RHEA:20273]
Step 4 of 6: homogentisate 1,2-dioxygenase (EC 1.13.11.5). Genes: hmgA (MB84_18035, A0A0E3YF81)
  homogentisate + O2 = 4-maleylacetoacetate + H(+) [RHEA:15449]

Not placed at a step:
Other members. Genes: MB84_18030 (A0A0E3YFJ6)

Pathway: L-phenylalanine degradation (amino-acid degradation) in Pandoraea oxalativorans.
